Glycosaminoglycan degradation - Mesocricetus auratus (golden hamster)
KEGG pathway maua00531
Organism: Mesocricetus auratus (golden hamster) (Eukaryotes > Animals > Mammals > Rodents)
Genes are placed on KEGG's reference pathway by orthology. The organism may not use every step.
Class: Metabolism > Glycan biosynthesis and metabolism

[Heparan sulfate degradation (module M00078, complete in this genome)]
Step 1: Heparan sulfate <=> (GlcA)2 (GlcN)1 (GlcNAc)1 (LIdoA)1 (S)4. Heparan sulfate + H2O <=> Heparan sulfate + G13034 (R07811, EC 3.2.1.166, 3.2.1.-). Catalysed by heparanase: Hpse (101839579); heparanase 2: Hpse2 (101841225).
Step 2: (GlcA)2 (GlcN)1 (GlcNAc)1 (LIdoA)1 (S)4 => (GlcA)2 (GlcN)1 (GlcNAc)1 (LIdoA)1 (S)3. G13034 + H2O <=> G13035 + Sulfate (R07812, EC 3.1.6.13). Catalysed by iduronate 2-sulfatase: Ids (101832154).
Step 3: (GlcA)2 (GlcN)1 (GlcNAc)1 (LIdoA)1 (S)3 => (GlcA)2 (GlcN)1 (GlcNAc)1 (S)3. G13035 + H2O <=> G13036 + L-Iduronic acid (R07813, EC 3.2.1.76). Catalysed by L-iduronidase: Idua (101830981).
Step 4: (GlcA)2 (GlcN)1 (GlcNAc)1 (S)3 => (GlcA)2 (GlcN)1 (GlcNAc)1 (S)2. G13036 + H2O <=> G13037 + Sulfate (R07814, EC 3.10.1.1). Catalysed by N-sulfoglucosamine sulfohydrolase: Sgsh (101822648).
Step 5: (GlcA)2 (GlcN)1 (GlcNAc)1 (S)2 => (GlcA)2 (GlcNAc)2 (S)2. Acetyl-CoA + G13037 <=> CoA + G13038 (R07815, EC 2.3.1.78). Catalysed by heparan-alpha-glucosaminide N-acetyltransferase: Hgsnat (101840158).
Step 6: (GlcA)2 (GlcNAc)2 (S)2 => (GlcA)2 (GlcNAc)1 (S)2. G13038 + H2O <=> G13039 + N-Acetyl-D-glucosamine (R07816, EC 3.2.1.50). Catalysed by alpha-N-acetylglucosaminidase: Naglu (101832884).
Step 7: (GlcA)2 (GlcNAc)1 (S)2 => (GlcA)2 (GlcNAc)1 (S)1. Reaction R07817. No gene is listed for this step.
Step 8: (GlcA)2 (GlcNAc)1 (S)1 => (GlcA)1 (GlcNAc)1 (S)1. G13040 + H2O <=> G09660 + D-Glucuronate (R07818, EC 3.2.1.31). Catalysed by beta-glucuronidase: Gusb (101840680).
Step 9: (GlcA)1 (GlcNAc)1 (S)1 => (GlcA)1 (GlcNAc)1. G09660 + H2O <=> G02632 + Sulfate (R07819, EC 3.1.6.14). Catalysed by N-acetylglucosamine-6-sulfatase: Gns (101836829).

[Keratan sulfate degradation (module M00079, complete in this genome)]
Step 1: Keratan sulfate => (Gal)2 (GlcNAc)2 (S)3. Reaction R07805. No gene is listed for this step.
Step 2: (Gal)2 (GlcNAc)2 (S)3 => (Gal)2 (GlcNAc)2 (S)2. G01945 + H2O <=> G01977 + Sulfate (R07806, EC 3.1.6.4). Catalysed by N-acetylgalactosamine-6-sulfatase: Galns (101843866).
Step 3: (Gal)2 (GlcNAc)2 (S)2 => (Gal)1 (GlcNAc)2 (S)2. G01977 + H2O <=> G13073 + D-Galactose (R07807, EC 3.2.1.23). Catalysed by beta-galactosidase: Glb1 (101834903).
Step 4: (Gal)1 (GlcNAc)2 (S)2 => (Gal)1 (GlcNAc)2 (S)1. G13073 + H2O <=> G13074 + Sulfate (R07808, EC 3.1.6.14). Catalysed by N-acetylglucosamine-6-sulfatase: Gns.
Step 5: (Gal)1 (GlcNAc)2 (S)1 => (Gal)1 (GlcNAc)1 (S)1. G13074 + H2O <=> G01391 + N-Acetyl-D-glucosamine (R07809, EC 3.2.1.52). Catalysed by hexosaminidase: Hexa (101834712), Hexb (101842400).
Alternative to steps 4-5: (Gal)1 (GlcNAc)2 (S)2 => (Gal)1 (GlcNAc)1 (S)1. G13073 + H2O <=> G01391 + N-Acetyl-D-glucosamine 6-sulfate (R07810, EC 3.2.1.52). Catalysed by hexosaminidase: Hexa, Hexb.

[Dermatan sulfate degradation (module M00076, complete in this genome)]
Step 1: Dermatan sulfate => (GalNAc)2 (GlcA)1 (LIdoA)1 (S)3. Reaction R07820. No gene is listed for this step.
Step 2: (GalNAc)2 (GlcA)1 (LIdoA)1 (S)3 => (GalNAc)2 (GlcA)1 (LIdoA)1 (S)2. G13041 + H2O <=> G13042 + Sulfate (R07821, EC 3.1.6.13). Catalysed by iduronate 2-sulfatase: Ids.
Step 3: (GalNAc)2 (GlcA)1 (LIdoA)1 (S)2 => (GalNAc)2 (GlcA)1 (S)2. G13042 + H2O <=> G12336 + L-Iduronic acid (R07822, EC 3.2.1.76). Catalysed by L-iduronidase: Idua.
Step 4: (GalNAc)2 (GlcA)1 (S)2 => (GalNAc)2 (GlcA)1 (S)1. G12336 + H2O <=> G13043 + Sulfate (R07823, EC 3.1.6.12). Catalysed by arylsulfatase B: Arsb (101825537).
Step 5: (GalNAc)2 (GlcA)1 (S)1 => DWA-2. G13043 + H2O <=> DWA-2 + N-Acetylgalactosamine (R07824, EC 3.2.1.35). Catalysed by hyaluronoglucosaminidase: 101822551, Hyal1 (101825933), Hyal2 (101830076), Hyal3 (101830789), Hyal4 (101833945), 101843883, Hyal5 (101844137), 121132787.

[Further reactions]
(GalNAc)2 (GlcA)1 (S)2 => DWA-2. G12336 + H2O <=> DWA-2 + N-Acetylgalactosamine 4-sulfate (R07825, EC 3.2.1.35). Catalysed by hyaluronoglucosaminidase: 101822551, Hyal1, Hyal2, Hyal3, Hyal4, 101843883, Hyal5, 121132787.
Hyaluronic acid => (GlcA)2 (GlcNAc)2. Hyaluronic acid + H2O <=> Hyaluronic acid + G00526 (R10905, EC 3.2.1.35). Catalysed by hyaluronoglucosaminidase: 101822551, Hyal1, Hyal2, Hyal3, Hyal4, 101843883, Hyal5, 121132787.
(GlcA)2 (GlcNAc)2 => (GlcA)1 (GlcNAc)2. G00526 + H2O <=> G00711 + D-Glucuronate (R10830, EC 3.2.1.31). Catalysed by beta-glucuronidase: Gusb.

[Modules complete in this genome]
Dermatan sulfate degradation (M00076)
Chondroitin sulfate degradation (M00077)
Heparan sulfate degradation (M00078)
Keratan sulfate degradation (M00079)
